Organism: Simiaoa sunii. Proteins placed by automatic annotation (unreviewed entries).

Sub-pathway: (S)-tetrahydrodipicolinate from L-aspartate
Step 1 of 4: aspartate kinase (EC 2.7.2.4). Genes: H9Q77_10425 (A0A7G9FSK0)
  L-aspartate + ATP = 4-phospho-L-aspartate + ADP [RHEA:23776]
Step 3 of 4: 4-hydroxy-tetrahydrodipicolinate synthase (EC 4.3.3.7). Genes: dapA (H9Q77_09215, A0A7G9FRY0)
  L-aspartate 4-semialdehyde + pyruvate = (2S,4S)-4-hydroxy-2,3,4,5-tetrahydrodipicolinate + H2O + H(+) [RHEA:34171]
Step 4 of 4: 4-hydroxy-tetrahydrodipicolinate reductase (EC 1.17.1.8). Genes: dapB (H9Q77_09210, A0A7G9FRX9)
  (S)-2,3,4,5-tetrahydrodipicolinate + NADP(+) + H2O = (2S,4S)-4-hydroxy-2,3,4,5-tetrahydrodipicolinate + NADPH + H(+) [RHEA:35331]
  (S)-2,3,4,5-tetrahydrodipicolinate + NAD(+) + H2O = (2S,4S)-4-hydroxy-2,3,4,5-tetrahydrodipicolinate + NADH + H(+) [RHEA:35323]

Sub-pathway: DL-2,6-diaminopimelate from (S)-tetrahydrodipicolinate
Step 1 of 1: diaminopimelate dehydrogenase (EC 1.4.1.16). Genes: H9Q77_06990 (A0A7G9FZ29)
  meso-2,6-diaminopimelate + NADP(+) + H2O = (S)-2-amino-6-oxoheptanedioate + NH4(+) + NADPH + H(+) [RHEA:13561]

Sub-pathway: LL-2,6-diaminopimelate from (S)-tetrahydrodipicolinate (aminotransferase route)
Step 1 of 1: LL-diaminopimelate aminotransferase (EC 2.6.1.83). Genes: dapL (H9Q77_03500, A0A7G9FXD9)
  (2S,6S)-2,6-diaminopimelate + 2-oxoglutarate = (S)-2,3,4,5-tetrahydrodipicolinate + L-glutamate + H2O + H(+) [RHEA:23988]

Sub-pathway: DL-2,6-diaminopimelate from LL-2,6-diaminopimelate
Step 1 of 1: diaminopimelate epimerase (EC 5.1.1.7). Genes: dapF (H9Q77_03495, A0A7G9FXD8)
  (2S,6S)-2,6-diaminopimelate = meso-2,6-diaminopimelate [RHEA:15393]

Pathway: L-lysine biosynthesis via DAP pathway (amino-acid biosynthesis) in Simiaoa sunii.
